DNA replication in Belnapia rosea

Class: Genetic information processing. Proteins placed by automatic annotation (unreviewed entries).

Member: ribonucleoside-diphosphate reductase (EC 1.17.4.1). Genes: SAMN04487779_1002397 (A0A1G6PHV5), SAMN04487779_1002398 (A0A1G6PHV7)
  a 2'-deoxyribonucleoside 5'-diphosphate + [thioredoxin]-disulfide + H2O = a ribonucleoside 5'-diphosphate + [thioredoxin]-dithiol [RHEA:23252]
